IMP biosynthesis via salvage pathway in Streptococcus bovimastitidis

Class: Purine metabolism. Proteins placed by automatic annotation (unreviewed entries).

Sub-pathway: IMP from hypoxanthine
Step 1 of 1: hypoxanthine phosphoribosyltransferase (EC 2.4.2.8). Genes: A9Q68_08200 (A0A1L8MMJ2)
  GMP + diphosphate = guanine + 5-phospho-alpha-D-ribose 1-diphosphate [RHEA:25424]
  IMP + diphosphate = hypoxanthine + 5-phospho-alpha-D-ribose 1-diphosphate [RHEA:17973]
